RNA polymerase in Nostoc azollae 0708

Genome GCF_000196515.1 (Cyanobacteriota); 7 of 16 orthologous groups present.

- RpoA, DNA-directed RNA polymerase, alpha subunit/40 kD subunit (COG0202): AAZO_RS12280 (WP_013191492.1, 314 aa)
- RpoB, DNA-directed RNA polymerase, beta subunit/140 kD subunit (COG0085): AAZO_RS04955 (WP_013190401.1, 1122 aa)
- RpoC, DNA-directed RNA polymerase, beta' subunit/160 kD subunit (COG0086): AAZO_RS04945 (WP_013190399.1, 1375 aa), AAZO_RS04950 (WP_013190400.1, 625 aa)
- RpoD, DNA-directed RNA polymerase, sigma subunit (sigma70/sigma32) (COG0568): AAZO_RS02725 (WP_013190080.1, 417 aa), AAZO_RS02765 (WP_041642460.1, 318 aa), AAZO_RS07090 (WP_013190711.1, 327 aa), AAZO_RS13440 (WP_013191679.1, 390 aa), AAZO_RS18905 (WP_013192486.1, 389 aa)
- RpoE, DNA-directed RNA polymerase specialized sigma subunit, sigma24 family (COG1595): AAZO_RS19880 (WP_013192608.1, 218 aa)
- RpoZ, DNA-directed RNA polymerase, subunit K/omega (COG1758): AAZO_RS12745 (WP_013191574.1, 78 aa)
- FliA, DNA-directed RNA polymerase specialized sigma subunit (COG1191): AAZO_RS09035 (WP_041642856.1, 258 aa), AAZO_RS21795 (WP_013192841.1, 263 aa)
Not found in this genome: RpoE (COG3343), RpoEps (COG5503), RpoF (COG1460), RpoN (COG1508), RPB5 (COG2012), RPB7 (COG1095), RPB9 (COG1594), RPB11 (COG1761), RPC10 (COG1996)
